Purine and Pyrimidine Biosynthesis in Austwickia chelonae NBRC 105200
Subsystem of EMBL GEMs Austwickia chelonae NBRC 105200, a genome-scale metabolic model of Austwickia chelonae NBRC 105200. It holds 20 reactions and 25 genes.
The model file names no subsystems; reactions are grouped by the subsystem or pathway that their identifiers have in BiGG, VMH, KEGG or MetaCyc, so a group may be only a fragment of its pathway.

- L-Aspartate + GTP + IMP => N6-(1,2-Dicarboxyethyl)-AMP + GDP + 2 H+ + Phosphate in the cytosol. Adenylosuccinate synthase (EC 6.3.4.4), encoded by WP_006503728.1.
- N6-(1,2-Dicarboxyethyl)-AMP <=> AMP + Fumarate in the cytosol. Adenylsuccinate lyase (EC 4.3.2.2), encoded by WP_006503401.1.
- (S)-2-[5-Amino-1-(5-phospho-D-ribosyl)imidazole-4-carboxamido]succinate <=> 5-Amino-1-(5-Phospho-D-ribosyl)imidazole-4-carboxamide + Fumarate in the cytosol. Adenylosuccinate lyase (EC 4.3.2.2), encoded by WP_006503401.1.
- 10-Formyltetrahydrofolate + 5-Amino-1-(5-Phospho-D-ribosyl)imidazole-4-carboxamide <=> 5-Formamido-1-(5-phospho-D-ribosyl)imidazole-4-carboxamide + 5,6,7,8-Tetrahydrofolate in the cytosol. Phosphoribosylaminoimidazolecarboxamide formyltransferase (EC 2.1.2.3), encoded by WP_006501566.1.
- H2O + IMP <=> 5-Formamido-1-(5-phospho-D-ribosyl)imidazole-4-carboxamide in the cytosol. IMP cyclohydrolase (EC 3.5.4.10), encoded by WP_006501566.1.
- 10-Formyltetrahydrofolate + N1-(5-Phospho-D-ribosyl)glycinamide <=> N2-Formyl-N1-(5-phospho-D-ribosyl)glycinamide + H+ + 5,6,7,8-Tetrahydrofolate in the cytosol. Phosphoribosylglycinamide formyltransferase (EC 2.1.2.2), encoded by WP_006501567.1.
- ATP + N2-Formyl-N1-(5-phospho-D-ribosyl)glycinamide + L-Glutamine + H2O => ADP + 2-(Formamido)-N1-(5-phospho-D-ribosyl)acetamidine + L-Glutamate + H+ + Phosphate in the cytosol. Phosphoribosylformylglycinamidine synthase (EC 6.3.5.3), encoded by WP_006503735.1 and WP_006503736.1.
- ATP + 2-(Formamido)-N1-(5-phospho-D-ribosyl)acetamidine => ADP + 5-amino-1-(5-phospho-D-ribosyl)imidazole + 2 H+ + Phosphate in the cytosol. Phosphoribosylaminoimidazole synthase (EC 6.3.3.1), encoded by WP_006503751.1.
- L-Aspartate + Carbamoyl phosphate => N-Carbamoyl-L-aspartate + H+ + Phosphate in the cytosol. Aspartate carbamoyltransferase (EC 2.1.3.2), encoded by WP_006502441.1.
- (S)-Dihydroorotate + H2O <=> N-Carbamoyl-L-aspartate + H+ in the cytosol. Dihydroorotase (EC 3.5.2.3), encoded by WP_006502440.1.
- ATP + L-Glutamine + H2O + UTP => ADP + CTP + L-Glutamate + 2 H+ + Phosphate in the cytosol. CTP synthase (glutamine) (EC 6.3.4.2), encoded by WP_052024830.1.
- (S)-Dihydroorotate + Menaquinone 8 => Menaquinol 8 + Orotate in the cytosol. Dihydroorotic acid (menaquinone-8), encoded by WP_006502436.1 and WP_006502437.1.
- Orotidine 5'-phosphate + Diphosphate <=> Orotate + 5-Phospho-alpha-D-ribose 1-diphosphate in the cytosol. Orotate phosphoribosyltransferase (EC 2.4.2.10), encoded by WP_006503704.1.
- L-Glutamine + H2O + 5-Phospho-alpha-D-ribose 1-diphosphate => L-Glutamate + Diphosphate + 5-Phospho-beta-D-ribosylamine in the cytosol. Glutamine phosphoribosyldiphosphate amidotransferase (EC 2.4.2.14), encoded by WP_006501208.1 or WP_006503750.1.
- ATP + Glycine + 5-Phospho-beta-D-ribosylamine <=> ADP + N1-(5-Phospho-D-ribosyl)glycinamide + H+ + Phosphate in the cytosol. Phosphoribosylglycinamide synthase (EC 6.3.4.13), encoded by WP_006503732.1.
- H2O + IMP + NAD+ => H+ + NADH + Xanthosine 5'-phosphate in the cytosol. IMP dehydrogenase (EC 1.1.1.205), encoded by WP_006501623.1 or WP_006502316.1 or WP_006502917.1 or (WP_006501623.1 and WP_006502026.1 and WP_040321184.1).
- ATP + Ammonium + Xanthosine 5'-phosphate => AMP + GMP + 2 H+ + Diphosphate in the cytosol. GMP synthase (EC 6.3.5.2), encoded by WP_006502914.1.
- ATP + L-Glutamine + H2O + Xanthosine 5'-phosphate => AMP + L-Glutamate + GMP + 2 H+ + Diphosphate in the cytosol. GMP synthase (EC 6.3.5.2), encoded by WP_006501616.1 or WP_006502914.1.
- H+ + Orotidine 5'-phosphate => CO2 + UMP in the cytosol. Orotidine-5'-phosphate decarboxylase (EC 4.1.1.23), encoded by WP_006502435.1.
- 5-amino-1-(5-phospho-D-ribosyl)imidazole-4-carboxylate + L-Aspartate + ATP => (S)-2-[5-Amino-1-(5-phospho-D-ribosyl)imidazole-4-carboxamido]succinate + ADP + H+ + Phosphate in the cytosol. Phosphoribosylaminoimidazolesuccinocarboxamide synthase (EC 6.3.2.6), encoded by WP_006503733.1.

Genes: WP_006503401.1, WP_006503728.1, WP_006501566.1, WP_006502441.1, WP_052024830.1, WP_006502436.1, WP_006502437.1, WP_006502440.1, WP_006501567.1, WP_006501208.1, WP_006503750.1, WP_006502914.1, WP_006501616.1, WP_006501623.1, WP_006502316.1, WP_006502917.1, WP_006502026.1, WP_040321184.1, WP_006502435.1, WP_006503704.1, WP_006503732.1, WP_006503751.1, WP_006503733.1, WP_006503735.1, WP_006503736.1